Organism: Zoysia japonica ssp. nagirizaki
Source: MapMan bin assignment (PLAZA 5.0)

Component CcmFn (1):
Zjn_sc01559.1.g00010.1.am.mk

MapMan bin: Cellular respiration > oxidative phosphorylation > cytochrome c > CCM cytochrome c maturation system (system I) > apocytochrome-heme assembly complex
Identifier: 2.4.4.2.3
Parent bin: Cellular respiration > oxidative phosphorylation > cytochrome c > CCM cytochrome c maturation system (system I)
Child terms with annotated genes: Cellular respiration > oxidative phosphorylation > cytochrome c > CCM cytochrome c maturation system (system I) > apocytochrome-heme assembly complex > component CcmFn (1)
